Organism: Candidatus Fervidibacter sacchari PD1, genome GCF_030520105.1 (Other_Bacteria); 19 of 46 orthologous groups of one pathway present.

- Cas3, CRISPR-Cas type I system-associated endonuclease/helicase Cas3 (COG1203): Q2T83_RS00600 (WP_259100658.1, 815 aa), Q2T83_RS00625 (WP_259100643.1, 757 aa)
- Csm5, CRISPR-Cas system type III CSM-effector complex subunit Csm5, RAMP superfamily Cas7 group (COG1332): Q2T83_RS06670 (WP_259094786.1, 413 aa), Q2T83_RS06715 (WP_259094775.1, 410 aa)
- Cmr4, CRISPR-Cas system type III CMR-effector complex subunit Cmr4, RAMP superfamily Cas7 group (COG1336): Q2T83_RS03290 (WP_259096852.1, 314 aa)
- Csm3, CRISPR-Cas system type III CSM-effector complex subunit Csm3, RAMP superfamily Cas7 group (COG1337): Q2T83_RS06680 (WP_259094784.1, 311 aa), Q2T83_RS06725 (WP_259094773.1, 280 aa)
- Cas2, CRISPR/Cas system-associated endoribonuclease Cas2 (COG1343): Q2T83_RS00650 (WP_259100633.1, 88 aa)
- Cas10, CRISPR/Cas system-associated protein Cas10, large subunit of type III CRISPR-Cas systems, contains HD superfamily nuclease domain (COG1353): Q2T83_RS03280 (WP_259096856.1, 928 aa), Q2T83_RS06690 (WP_259094782.1, 821 aa), Q2T83_RS06735 (WP_259094771.1, 840 aa)
- Cmr1, CRISPR-Cas system type III CMR-effector complex subunit Cmr1, RAMP superfamily Cas7 group (COG1367): Q2T83_RS03275 (WP_259096858.1, 323 aa)
- Csm2, CRISPR-Cas system type III CSM-effector complex small subunit Csm2 (COG1421): Q2T83_RS06685 (WP_259094783.1, 134 aa), Q2T83_RS06730 (WP_259094772.1, 148 aa)
- Cas4, CRISPR/Cas system-associated exonuclease Cas4, RecB family (COG1468): Q2T83_RS00605 (WP_259100870.1, 172 aa), Q2T83_RS18220 (WP_259102380.1, 322 aa)
- Cas1, CRISPR-Cas system-associated integrase Cas1 (COG1518): Q2T83_RS00620 (WP_259100645.1, 336 aa)
- Csm4, CRISPR-Cas system type III CSM-effector complex subunit Csm4, RAMP superfamily Cas5 group (COG1567): Q2T83_RS06675 (WP_259094785.1, 339 aa), Q2T83_RS06720 (WP_259094774.1, 379 aa)
- Cas6, CRISPR/Cas system endoribonuclease Cas6, RAMP superfamily (COG1583): Q2T83_RS00655 (WP_259100631.1, 246 aa)
- Cmr6, CRISPR/Cas system CMR subunit Cmr6, Cas7 group, RAMP superfamily (COG1604): Q2T83_RS03300 (WP_259096848.1, 282 aa)
- Cas5, CRISPR/Cas system-associated protein Cas5, RAMP superfamily (COG1688): Q2T83_RS00595 (WP_259100660.1, 323 aa)
- Cmr3, CRISPR-Cas system type III CMR-effector complex subunit Cmr3, RAMP superfamily Cas5 group (COG1769): Q2T83_RS03285 (WP_259096854.1, 364 aa)
- Cas7, CRISPR-Cas system type I effector complex subunit Cas7,  RAMP superfamily (COG1857): Q2T83_RS00590 (WP_259100662.1, 335 aa), Q2T83_RS00640 (WP_259100637.1, 329 aa)
- Cas3, CRISPR/Cas system-associated endonuclease Cas3-HD (COG2254): Q2T83_RS00625 (WP_259100643.1, 757 aa)
- Cmr5, CRISPR-Cas system type III CMR-effector complex small subunit Cmr5 (COG3337): Q2T83_RS03295 (WP_259096850.1, 178 aa)
- Cas6a, CRISPR/Cas system endoribonuclease Cas6, RAMP superfamily (COG5551): Q2T83_RS06745 (WP_259094768.1, 319 aa)
Not found in this genome: Csx1 (COG1517), Csa3 (COG3415), Cas9 (COG3513), Cas7 (COG3649), Csm6 (COG4006), Cas4 (COG4343), Cas10d (COG5930), Cas12a (COG5931), Cas3f (COG5932), Cas5f (COG5933), Cas6e (COG5934), Cas6f (COG5935), Cas7f (COG5936), Cas8a4 (COG5937), Cas8b1 (COG5938), Cas8b2 (COG5939), Cas8b3 (COG5940), Cas8c (COG5941), Cas8e (COG5942), Cas8f (COG5943), Cas8g1 (COG5944), Csb1gr7 (COG5945), Csb5gr5 (COG5946), Csc1gr5 (COG5947), Csc2gr7 (COG5948), Cse2gr11 (COG5949), Csx10gr5 (COG5950)

Pathway or system: CRISPR-Cas system.
